One subsystem of 16bestgem Pylaiella littoralis, a genome-scale metabolic model of Pylaiella littoralis: 3 reactions and 15 genes.

1. (R)-S-Lactoylglutathione methylglyoxal-lyase (isomerizing)
   (R)-S-lactoylglutathione <-> methylglyoxal + glutathione  (cytosol)
   Genes: (P_littoralis_Contig4_327_1) or (P_littoralis_Contig961_4_1 and P_littoralis_Contig204_85_3) or (P_littoralis_Contig204_85_3) or (P_littoralis_Contig1090_12_2) or (P_littoralis_Contig961_4_1) or (P_littoralis_Contig62_81_1) or (P_littoralis_Contig456_15_4) or (P_littoralis_Contig71_69_2)

2. S-(2-Hydroxyacyl)glutathione hydrolase
   (R)-S-lactoylglutathione + H2O -> H+ + glutathione + (R)-lactate  (cytosol)
   Genes: (P_littoralis_Contig189_49_2) or (P_littoralis_Contig269_21_2) or (P_littoralis_Contig64_164_1)

3. (R)-lactate:ferricytochrome-c 2-oxidoreductase
   (R)-lactate + 2 an oxidized c-type cytochrome -> pyruvate + 2 a reduced c-type cytochrome + 2 H+  (cytosol)
   Genes: (P_littoralis_Contig365_57_3) or (P_littoralis_Contig270_92_1) or (P_littoralis_Contig3_217_1) or (P_littoralis_Contig1041_12_2 and P_littoralis_Contig1041_9_1)

Subsystem: PWY-5386-1